fwgem Scytosiphon promiscuus MALE, a genome-scale metabolic model of Scytosiphon promiscuus: subsystems with one or two reactions (part 3 of 10)

sulfate activation for sulfonation
- ATP + H+ + sulfate ⇌ adenosine 5'-phosphosulfate + diphosphate in the cytosol. ATP:sulfate adenylyltransferase, encoded by (S_promiscuus_M_contig5_14991_1) or (S_promiscuus_M_contig48_14092_1) or (S_promiscuus_M_contig13_2446_1) or (S_promiscuus_M_contig43_13438_1) or (S_promiscuus_M_contig18_4072_1) or (S_promiscuus_M_contig6_16033_1).
- adenosine 5'-phosphosulfate + ATP → H+ + 3'-phosphoadenylyl-sulfate + ADP in the cytosol. ATP:adenylylsulfate 3'-phosphotransferase, encoded by (S_promiscuus_M_contig48_14092_1) or (S_promiscuus_M_contig18_4072_1) or (S_promiscuus_M_contig13_2446_1) or (S_promiscuus_M_contig43_13438_1) or (S_promiscuus_M_contig6_16033_1).

adenosine deoxyribonucleotides de novo biosynthesis
- ADP + a reduced thioredoxin → dADP + an oxidized thioredoxin + H2O in the cytosol. ADP reductase, encoded by (S_promiscuus_M_contig19_4406_1) or (S_promiscuus_M_contig6_16542_1) or (S_promiscuus_M_contig35_10909_1) or (S_promiscuus_M_contig10_897_1) or (S_promiscuus_M_contig18_4106_1) or (S_promiscuus_M_contig74_17716_1) or (S_promiscuus_M_contig7_17449_1) or (S_promiscuus_M_contig15_3334_1) or (S_promiscuus_M_contig19_4406_1 and S_promiscuus_M_contig10_897_1 and S_promiscuus_M_contig74_17710_1) or (S_promiscuus_M_contig74_17716_1 and S_promiscuus_M_contig18_4106_1) or (S_promiscuus_M_contig20_5961_1) or (S_promiscuus_M_contig19_4406_1 and S_promiscuus_M_contig10_897_1 and S_promiscuus_M_contig6_16542_1 and S_promiscuus_M_contig74_17710_1) or (S_promiscuus_M_contig74_17716_1 and S_promiscuus_M_contig15_3334_1 and S_promiscuus_M_contig18_4106_1) or (S_promiscuus_M_contig74_17710_1).
- ATP + dADP → ADP + dATP in the cytosol. ATP:nucleoside-diphosphate phosphatransferase, encoded by (S_promiscuus_M_contig9_19033_1) or (S_promiscuus_M_contig31_10046_1) or (S_promiscuus_M_contig10_1031_1) or (S_promiscuus_M_contig39_11782_1) or (S_promiscuus_M_contig35_10902_1) or (S_promiscuus_M_contig51_15245_1) or (S_promiscuus_M_contig3_9276_1) or (S_promiscuus_M_contig19_4406_1) or (S_promiscuus_M_contig10_1097_1) or (S_promiscuus_M_contig14_2863_1) or (S_promiscuus_M_contig39_11942_1) or (S_promiscuus_M_contig23_6881_1) or (S_promiscuus_M_contig10_897_1) or (S_promiscuus_M_contig6_16542_1) or (S_promiscuus_M_contig19_4406_1 and S_promiscuus_M_contig10_897_1 and S_promiscuus_M_contig74_17710_1) or (S_promiscuus_M_contig74_17710_1) or (S_promiscuus_M_contig19_4406_1 and S_promiscuus_M_contig10_897_1 and S_promiscuus_M_contig6_16542_1 and S_promiscuus_M_contig74_17710_1).

adenosine deoxyribonucleotides de novo biosynthesis II
- ADP + a reduced thioredoxin → dADP + an oxidized thioredoxin + H2O in the cytosol. ADP reductase, encoded by (S_promiscuus_M_contig19_4406_1) or (S_promiscuus_M_contig6_16542_1) or (S_promiscuus_M_contig35_10909_1) or (S_promiscuus_M_contig10_897_1) or (S_promiscuus_M_contig18_4106_1) or (S_promiscuus_M_contig74_17716_1) or (S_promiscuus_M_contig7_17449_1) or (S_promiscuus_M_contig15_3334_1) or (S_promiscuus_M_contig19_4406_1 and S_promiscuus_M_contig10_897_1 and S_promiscuus_M_contig74_17710_1) or (S_promiscuus_M_contig74_17716_1 and S_promiscuus_M_contig18_4106_1) or (S_promiscuus_M_contig20_5961_1) or (S_promiscuus_M_contig19_4406_1 and S_promiscuus_M_contig10_897_1 and S_promiscuus_M_contig6_16542_1 and S_promiscuus_M_contig74_17710_1) or (S_promiscuus_M_contig74_17716_1 and S_promiscuus_M_contig15_3334_1 and S_promiscuus_M_contig18_4106_1) or (S_promiscuus_M_contig74_17710_1).
- ATP + dADP → ADP + dATP in the cytosol. ATP:nucleoside-diphosphate phosphatransferase, encoded by (S_promiscuus_M_contig9_19033_1) or (S_promiscuus_M_contig31_10046_1) or (S_promiscuus_M_contig10_1031_1) or (S_promiscuus_M_contig39_11782_1) or (S_promiscuus_M_contig35_10902_1) or (S_promiscuus_M_contig51_15245_1) or (S_promiscuus_M_contig3_9276_1) or (S_promiscuus_M_contig19_4406_1) or (S_promiscuus_M_contig10_1097_1) or (S_promiscuus_M_contig14_2863_1) or (S_promiscuus_M_contig39_11942_1) or (S_promiscuus_M_contig23_6881_1) or (S_promiscuus_M_contig10_897_1) or (S_promiscuus_M_contig6_16542_1) or (S_promiscuus_M_contig19_4406_1 and S_promiscuus_M_contig10_897_1 and S_promiscuus_M_contig74_17710_1) or (S_promiscuus_M_contig74_17710_1) or (S_promiscuus_M_contig19_4406_1 and S_promiscuus_M_contig10_897_1 and S_promiscuus_M_contig6_16542_1 and S_promiscuus_M_contig74_17710_1).

L-arginine degradation III (arginine decarboxylase/agmatinase pathway)
- H2O + agmatine → urea + putrescine in the cytosol. Agmatine amidinohydrolase, encoded by S_promiscuus_M_contig39_11818_1.

putrescine biosynthesis I
- H2O + agmatine → urea + putrescine in the cytosol. Agmatine amidinohydrolase, encoded by S_promiscuus_M_contig39_11818_1.

putrescine biosynthesis II
- H2O + agmatine → ammonium + N-carbamoylputrescine in the cytosol. Agmatine iminohydrolase, encoded by S_promiscuus_M_contig50_15033_1.
- 2 H+ + N-carbamoylputrescine + H2O → putrescine + CO2 + ammonium in the cytosol. N-Carbamoylputrescine amidohydrolase, encoded by S_promiscuus_M_contig23_6667_1.

L-arginine degradation IV (arginine decarboxylase/agmatine deiminase pathway)
- H2O + agmatine → ammonium + N-carbamoylputrescine in the cytosol. Agmatine iminohydrolase, encoded by S_promiscuus_M_contig50_15033_1.
- 2 H+ + N-carbamoylputrescine + H2O → putrescine + CO2 + ammonium in the cytosol. N-Carbamoylputrescine amidohydrolase, encoded by S_promiscuus_M_contig23_6667_1.

glycine biosynthesis III
- glyoxylate + L-alanine ⇌ glycine + pyruvate in the cytosol. L-Alanine:glyoxylate aminotransferase, encoded by (S_promiscuus_M_contig4_12027_1) or (S_promiscuus_M_contig2_5520_1).

L-alanine biosynthesis II
- 2-oxoglutarate + L-alanine ⇌ L-glutamate + pyruvate in the cytosol. L-Alanine:2-oxoglutarate aminotransferase, encoded by (S_promiscuus_M_contig2_5520_1) or (S_promiscuus_M_contig27_8017_1).

PWY-8189
- 2-oxoglutarate + L-alanine ⇌ L-glutamate + pyruvate in the cytosol. L-Alanine:2-oxoglutarate aminotransferase, encoded by (S_promiscuus_M_contig2_5520_1) or (S_promiscuus_M_contig27_8017_1).

L-alanine degradation III
- 2-oxoglutarate + L-alanine ⇌ L-glutamate + pyruvate in the cytosol. L-Alanine:2-oxoglutarate aminotransferase, encoded by (S_promiscuus_M_contig2_5520_1) or (S_promiscuus_M_contig27_8017_1).

PWY-8188
- 2-oxoglutarate + L-alanine ⇌ L-glutamate + pyruvate in the cytosol. L-Alanine:2-oxoglutarate aminotransferase, encoded by (S_promiscuus_M_contig2_5520_1) or (S_promiscuus_M_contig27_8017_1).
- (R)-lactate + NAD+ ⇌ pyruvate + NADH + H+ in the cytosol. (R)-Lactate:NAD+ oxidoreductase, encoded by (S_promiscuus_M_contig77_17776_1) or (S_promiscuus_M_contig9_18986_1 and S_promiscuus_M_contig9_18987_1).

acetaldehyde biosynthesis I
- ethanol + NAD+ ⇌ acetaldehyde + NADH + H+ in the cytosol. Ethanol:NAD+ oxidoreductase, encoded by (S_promiscuus_M_contig27_8060_1) or (S_promiscuus_M_contig77_17783_1) or (S_promiscuus_M_contig21_6269_1) or (S_promiscuus_M_contig21_6257_1) or (S_promiscuus_M_contig14_2751_1) or (S_promiscuus_M_contig21_5998_1 and S_promiscuus_M_contig21_5997_1 and S_promiscuus_M_contig49_14225_1 and S_promiscuus_M_contig49_14229_1) or (S_promiscuus_M_contig21_6269_1 and S_promiscuus_M_contig21_6257_1) or (S_promiscuus_M_contig23_6694_1).

ethanol degradation I
- ethanol + NAD+ ⇌ acetaldehyde + NADH + H+ in the cytosol. Ethanol:NAD+ oxidoreductase, encoded by (S_promiscuus_M_contig27_8060_1) or (S_promiscuus_M_contig77_17783_1) or (S_promiscuus_M_contig21_6269_1) or (S_promiscuus_M_contig21_6257_1) or (S_promiscuus_M_contig14_2751_1) or (S_promiscuus_M_contig21_5998_1 and S_promiscuus_M_contig21_5997_1 and S_promiscuus_M_contig49_14225_1 and S_promiscuus_M_contig49_14229_1) or (S_promiscuus_M_contig21_6269_1 and S_promiscuus_M_contig21_6257_1) or (S_promiscuus_M_contig23_6694_1).

pyruvate fermentation to ethanol II
- ethanol + NAD+ ⇌ acetaldehyde + NADH + H+ in the cytosol. Ethanol:NAD+ oxidoreductase, encoded by (S_promiscuus_M_contig27_8060_1) or (S_promiscuus_M_contig77_17783_1) or (S_promiscuus_M_contig21_6269_1) or (S_promiscuus_M_contig21_6257_1) or (S_promiscuus_M_contig14_2751_1) or (S_promiscuus_M_contig21_5998_1 and S_promiscuus_M_contig21_5997_1 and S_promiscuus_M_contig49_14225_1 and S_promiscuus_M_contig49_14229_1) or (S_promiscuus_M_contig21_6269_1 and S_promiscuus_M_contig21_6257_1) or (S_promiscuus_M_contig23_6694_1).

ethanolamine utilization
- ethanol + NAD+ ⇌ acetaldehyde + NADH + H+ in the cytosol. Ethanol:NAD+ oxidoreductase, encoded by (S_promiscuus_M_contig27_8060_1) or (S_promiscuus_M_contig77_17783_1) or (S_promiscuus_M_contig21_6269_1) or (S_promiscuus_M_contig21_6257_1) or (S_promiscuus_M_contig14_2751_1) or (S_promiscuus_M_contig21_5998_1 and S_promiscuus_M_contig21_5997_1 and S_promiscuus_M_contig49_14225_1 and S_promiscuus_M_contig49_14229_1) or (S_promiscuus_M_contig21_6269_1 and S_promiscuus_M_contig21_6257_1) or (S_promiscuus_M_contig23_6694_1).

superpathway of fermentation (Chlamydomonas reinhardtii)
- ethanol + NAD+ ⇌ acetaldehyde + NADH + H+ in the cytosol. Ethanol:NAD+ oxidoreductase, encoded by (S_promiscuus_M_contig27_8060_1) or (S_promiscuus_M_contig77_17783_1) or (S_promiscuus_M_contig21_6269_1) or (S_promiscuus_M_contig21_6257_1) or (S_promiscuus_M_contig14_2751_1) or (S_promiscuus_M_contig21_5998_1 and S_promiscuus_M_contig21_5997_1 and S_promiscuus_M_contig49_14225_1 and S_promiscuus_M_contig49_14229_1) or (S_promiscuus_M_contig21_6269_1 and S_promiscuus_M_contig21_6257_1) or (S_promiscuus_M_contig23_6694_1).
- (R)-lactate + NAD+ ⇌ pyruvate + NADH + H+ in the cytosol. (R)-Lactate:NAD+ oxidoreductase, encoded by (S_promiscuus_M_contig77_17776_1) or (S_promiscuus_M_contig9_18986_1 and S_promiscuus_M_contig9_18987_1).

pyruvate fermentation to ethanol I
- ethanol + NAD+ ⇌ acetaldehyde + NADH + H+ in the cytosol. Ethanol:NAD+ oxidoreductase, encoded by (S_promiscuus_M_contig27_8060_1) or (S_promiscuus_M_contig77_17783_1) or (S_promiscuus_M_contig21_6269_1) or (S_promiscuus_M_contig21_6257_1) or (S_promiscuus_M_contig14_2751_1) or (S_promiscuus_M_contig21_5998_1 and S_promiscuus_M_contig21_5997_1 and S_promiscuus_M_contig49_14225_1 and S_promiscuus_M_contig49_14229_1) or (S_promiscuus_M_contig21_6269_1 and S_promiscuus_M_contig21_6257_1) or (S_promiscuus_M_contig23_6694_1).

pyruvate fermentation to ethanol III
- ethanol + NAD+ ⇌ acetaldehyde + NADH + H+ in the cytosol. Ethanol:NAD+ oxidoreductase, encoded by (S_promiscuus_M_contig27_8060_1) or (S_promiscuus_M_contig77_17783_1) or (S_promiscuus_M_contig21_6269_1) or (S_promiscuus_M_contig21_6257_1) or (S_promiscuus_M_contig14_2751_1) or (S_promiscuus_M_contig21_5998_1 and S_promiscuus_M_contig21_5997_1 and S_promiscuus_M_contig49_14225_1 and S_promiscuus_M_contig49_14229_1) or (S_promiscuus_M_contig21_6269_1 and S_promiscuus_M_contig21_6257_1) or (S_promiscuus_M_contig23_6694_1).

acetylene degradation
- ethanol + NAD+ ⇌ acetaldehyde + NADH + H+ in the cytosol. Ethanol:NAD+ oxidoreductase, encoded by (S_promiscuus_M_contig27_8060_1) or (S_promiscuus_M_contig77_17783_1) or (S_promiscuus_M_contig21_6269_1) or (S_promiscuus_M_contig21_6257_1) or (S_promiscuus_M_contig14_2751_1) or (S_promiscuus_M_contig21_5998_1 and S_promiscuus_M_contig21_5997_1 and S_promiscuus_M_contig49_14225_1 and S_promiscuus_M_contig49_14229_1) or (S_promiscuus_M_contig21_6269_1 and S_promiscuus_M_contig21_6257_1) or (S_promiscuus_M_contig23_6694_1).

trehalose degradation VI (periplasmic)
- α,α-trehalose + H2O → β-D-glucopyranose + α-D-glucopyranose in the cytosol. alpha,alpha-trehalase, encoded by (S_promiscuus_M_contig29_8477_1) or (S_promiscuus_M_contig29_8511_1) or (S_promiscuus_M_contig45_13677_1) or (S_promiscuus_M_contig37_11328_1) or (S_promiscuus_M_contig13_2271_1).
- α-D-glucopyranose ⇌ β-D-glucopyranose in the cytosol. alpha-D-Glucose 1-epimerase, encoded by (S_promiscuus_M_contig7_17269_1) or (S_promiscuus_M_contig11_1517_1).

allantoin degradation to ureidoglycolate I (urea producing)
- H2O + allantoate → (S)-ureidoglycolate + urea in the cytosol. Allantoate amidinohydrolase, encoded by S_promiscuus_M_contig3_8780_1.

melibiose degradation
- melibiose + H2O → Galactose + D-glucopyranose in the cytosol. alpha-galactosidase, encoded by (S_promiscuus_M_contig6_16364_1) or (S_promiscuus_M_contig14_3080_1).

L-threonine degradation III (to methylglyoxal)
- aminoacetone + H2O + dioxygen → methylglyoxal + ammonium + hydrogen peroxide in the cytosol. Aminoacetone:oxygen oxidoreductase(deaminating)(flavin-containing), encoded by (S_promiscuus_M_contig30_9764_1) or (S_promiscuus_M_contig2_5180_1) or (S_promiscuus_M_contig11_1559_1) or (S_promiscuus_M_contig3_8716_1) or (S_promiscuus_M_contig9_19009_1).

4-hydroxy-2(1H)-quinolone biosynthesis
- chorismate + L-glutamine → H+ + anthranilate + L-glutamate + pyruvate in the cytosol. Chorismate pyruvate-lyase (amino-accepting), encoded by S_promiscuus_M_contig22_6348_1.

acridone alkaloid biosynthesis
- chorismate + L-glutamine → H+ + anthranilate + L-glutamate + pyruvate in the cytosol. Chorismate pyruvate-lyase (amino-accepting), encoded by S_promiscuus_M_contig22_6348_1.

flavonoid biosynthesis (in equisetum)
- 3 H+ + 3 malonyl-CoA + (E)-4-coumaroyl-CoA → naringenin chalcone + 3 CO2 + 4 coenzyme A in the cytosol. rxn01178, encoded by (S_promiscuus_M_contig24_7053_1) or (S_promiscuus_M_contig8_18061_1) or (S_promiscuus_M_contig43_13316_1 and S_promiscuus_M_contig26_7604_1) or (S_promiscuus_M_contig43_13316_1 and S_promiscuus_M_contig26_7604_1 and S_promiscuus_M_contig24_7053_1 and S_promiscuus_M_contig8_18061_1).
- naringenin chalcone → (2S)-naringenin in the cytosol. Naringenin chalcone isomerase, encoded by S_promiscuus_M_contig3_9176_1.

L-arginine degradation VII (arginase 3 pathway)
- H2O + L-arginine ⇌ urea + L-ornithine in the cytosol. L-Arginine amidinohydrolase, encoded by (S_promiscuus_M_contig48_14029_1) or (S_promiscuus_M_contig53_15395_1).
- L-ornithine → L-proline + ammonium in the cytosol. L-Ornithine ammonia-lyase(cyclizing), encoded by S_promiscuus_M_contig28_8104_1.

putrescine biosynthesis III
- H2O + L-arginine ⇌ urea + L-ornithine in the cytosol. L-Arginine amidinohydrolase, encoded by (S_promiscuus_M_contig48_14029_1) or (S_promiscuus_M_contig53_15395_1).
- H+ + L-ornithine → CO2 + putrescine in the cytosol. L-Ornithine carboxy-lyase, encoded by (S_promiscuus_M_contig10_1229_1) or (S_promiscuus_M_contig13_2636_1) or (S_promiscuus_M_contig39_11916_1) or (S_promiscuus_M_contig6_16189_1) or (S_promiscuus_M_contig27_7902_1).

secologanin and strictosidine biosynthesis
- L-tryptophan + H+ → tryptamine + CO2 in the cytosol. L-Tryptophan decarboxy-lyase, encoded by (S_promiscuus_M_contig2_5361_1) or (S_promiscuus_M_contig2_5209_1) or (S_promiscuus_M_contig4_12246_1 and S_promiscuus_M_contig4_12245_1 and S_promiscuus_M_contig4_12247_1) or (S_promiscuus_M_contig4_12247_1) or (S_promiscuus_M_contig4_12246_1 and S_promiscuus_M_contig4_12245_1).

beta-carboline biosynthesis
- L-tryptophan + H+ → tryptamine + CO2 in the cytosol. L-Tryptophan decarboxy-lyase, encoded by (S_promiscuus_M_contig2_5361_1) or (S_promiscuus_M_contig2_5209_1) or (S_promiscuus_M_contig4_12246_1 and S_promiscuus_M_contig4_12245_1 and S_promiscuus_M_contig4_12247_1) or (S_promiscuus_M_contig4_12247_1) or (S_promiscuus_M_contig4_12246_1 and S_promiscuus_M_contig4_12245_1).

L-tryptophan degradation VI (via tryptamine)
- L-tryptophan + H+ → tryptamine + CO2 in the cytosol. L-Tryptophan decarboxy-lyase, encoded by (S_promiscuus_M_contig2_5361_1) or (S_promiscuus_M_contig2_5209_1) or (S_promiscuus_M_contig4_12246_1 and S_promiscuus_M_contig4_12245_1 and S_promiscuus_M_contig4_12247_1) or (S_promiscuus_M_contig4_12247_1) or (S_promiscuus_M_contig4_12246_1 and S_promiscuus_M_contig4_12245_1).
- tryptamine + H2O + dioxygen → ammonium + (indol-3-yl)acetaldehyde + hydrogen peroxide in the cytosol. Tryptamine:oxygen oxidoreductase(deaminating)(flavin-containing), encoded by S_promiscuus_M_contig11_1596_1.

hydroxycinnamic acid serotonin amides biosynthesis
- L-tryptophan + H+ → tryptamine + CO2 in the cytosol. L-Tryptophan decarboxy-lyase, encoded by (S_promiscuus_M_contig2_5361_1) or (S_promiscuus_M_contig2_5209_1) or (S_promiscuus_M_contig4_12246_1 and S_promiscuus_M_contig4_12245_1 and S_promiscuus_M_contig4_12247_1) or (S_promiscuus_M_contig4_12247_1) or (S_promiscuus_M_contig4_12246_1 and S_promiscuus_M_contig4_12245_1).

psilocybin biosynthesis
- L-tryptophan + H+ → tryptamine + CO2 in the cytosol. L-Tryptophan decarboxy-lyase, encoded by (S_promiscuus_M_contig2_5361_1) or (S_promiscuus_M_contig2_5209_1) or (S_promiscuus_M_contig4_12246_1 and S_promiscuus_M_contig4_12245_1 and S_promiscuus_M_contig4_12247_1) or (S_promiscuus_M_contig4_12247_1) or (S_promiscuus_M_contig4_12246_1 and S_promiscuus_M_contig4_12245_1).
- 4-hydroxy-L-tryptophan + H+ → 4-hydroxytryptamine + CO2 in the cytosol. RXN-19124, encoded by (S_promiscuus_M_contig2_5361_1) or (S_promiscuus_M_contig2_5209_1) or (S_promiscuus_M_contig4_12246_1 and S_promiscuus_M_contig4_12245_1) or (S_promiscuus_M_contig4_12246_1 and S_promiscuus_M_contig4_12245_1 and S_promiscuus_M_contig4_12247_1) or (S_promiscuus_M_contig4_12247_1).

L-asparagine biosynthesis I
- ATP + L-aspartate + L-glutamine + H2O → AMP + diphosphate + L-asparagine + L-glutamate + H+ in the cytosol. L-aspartate:L-glutamine amido-ligase (AMP-forming), encoded by S_promiscuus_M_contig11_1352_1.

L-aspartate degradation I
- L-aspartate + 2-oxoglutarate ⇌ oxaloacetate + L-glutamate in the cytosol. L-Aspartate:2-oxoglutarate aminotransferase, encoded by (S_promiscuus_M_contig25_7269_1) or (S_promiscuus_M_contig27_8023_1) or (S_promiscuus_M_contig34_10656_1 and S_promiscuus_M_contig34_10657_1).

L-aspartate degradation II
- L-aspartate + 2-oxoglutarate ⇌ oxaloacetate + L-glutamate in the cytosol. L-Aspartate:2-oxoglutarate aminotransferase, encoded by (S_promiscuus_M_contig25_7269_1) or (S_promiscuus_M_contig27_8023_1) or (S_promiscuus_M_contig34_10656_1 and S_promiscuus_M_contig34_10657_1).
- (S)-malate + NAD+ ⇌ oxaloacetate + NADH + H+ in the cytosol. (S)-malate:NAD+ oxidoreductase, encoded by (S_promiscuus_M_contig7_17443_1) or (S_promiscuus_M_contig7_17309_1) or (S_promiscuus_M_contig9_19115_1) or (S_promiscuus_M_contig17_3836_1) or (S_promiscuus_M_contig9_18647_1).

L-glutamate degradation II
- L-aspartate + 2-oxoglutarate ⇌ oxaloacetate + L-glutamate in the cytosol. L-Aspartate:2-oxoglutarate aminotransferase, encoded by (S_promiscuus_M_contig25_7269_1) or (S_promiscuus_M_contig27_8023_1) or (S_promiscuus_M_contig34_10656_1 and S_promiscuus_M_contig34_10657_1).

L-aspartate biosynthesis
- L-aspartate + 2-oxoglutarate ⇌ oxaloacetate + L-glutamate in the cytosol. L-Aspartate:2-oxoglutarate aminotransferase, encoded by (S_promiscuus_M_contig25_7269_1) or (S_promiscuus_M_contig27_8023_1) or (S_promiscuus_M_contig34_10656_1 and S_promiscuus_M_contig34_10657_1).

L-asparagine degradation I
- L-asparagine + H2O → L-aspartate + ammonium in the cytosol. L-Asparagine amidohydrolase, encoded by (S_promiscuus_M_contig10_915_1) or (S_promiscuus_M_contig2_5304_1).

superpathway of L-aspartate and L-asparagine biosynthesis
- L-asparagine + H2O → L-aspartate + ammonium in the cytosol. L-Asparagine amidohydrolase, encoded by (S_promiscuus_M_contig10_915_1) or (S_promiscuus_M_contig2_5304_1).

L-methionine biosynthesis IV
- L-aspartate 4-semialdehyde + phosphate + NADP+ ⇌ L-aspartyl-4-phosphate + NADPH + H+ in the cytosol. L-Aspartate-4-semialdehyde:NADP+ oxidoreductase (phosphorylating), encoded by S_promiscuus_M_contig2_5212_1.
- L-aspartate + ATP → L-aspartyl-4-phosphate + ADP in the cytosol. ATP:L-aspartate 4-phosphotransferase, encoded by (S_promiscuus_M_contig1_202_1) or (S_promiscuus_M_contig10_738_1) or (S_promiscuus_M_contig5_14997_1).

grixazone biosynthesis
- L-aspartate 4-semialdehyde + phosphate + NADP+ ⇌ L-aspartyl-4-phosphate + NADPH + H+ in the cytosol. L-Aspartate-4-semialdehyde:NADP+ oxidoreductase (phosphorylating), encoded by S_promiscuus_M_contig2_5212_1.
- L-aspartate + ATP → L-aspartyl-4-phosphate + ADP in the cytosol. ATP:L-aspartate 4-phosphotransferase, encoded by (S_promiscuus_M_contig1_202_1) or (S_promiscuus_M_contig10_738_1) or (S_promiscuus_M_contig5_14997_1).

cremeomycin biosynthesis
- L-aspartate 4-semialdehyde + phosphate + NADP+ ⇌ L-aspartyl-4-phosphate + NADPH + H+ in the cytosol. L-Aspartate-4-semialdehyde:NADP+ oxidoreductase (phosphorylating), encoded by S_promiscuus_M_contig2_5212_1.
- L-aspartate + ATP → L-aspartyl-4-phosphate + ADP in the cytosol. ATP:L-aspartate 4-phosphotransferase, encoded by (S_promiscuus_M_contig1_202_1) or (S_promiscuus_M_contig10_738_1) or (S_promiscuus_M_contig5_14997_1).

norspermidine biosynthesis
- L-aspartate 4-semialdehyde + phosphate + NADP+ ⇌ L-aspartyl-4-phosphate + NADPH + H+ in the cytosol. L-Aspartate-4-semialdehyde:NADP+ oxidoreductase (phosphorylating), encoded by S_promiscuus_M_contig2_5212_1.
- L-aspartate + ATP → L-aspartyl-4-phosphate + ADP in the cytosol. ATP:L-aspartate 4-phosphotransferase, encoded by (S_promiscuus_M_contig1_202_1) or (S_promiscuus_M_contig10_738_1) or (S_promiscuus_M_contig5_14997_1).

platensimycin biosynthesis
- L-aspartate 4-semialdehyde + phosphate + NADP+ ⇌ L-aspartyl-4-phosphate + NADPH + H+ in the cytosol. L-Aspartate-4-semialdehyde:NADP+ oxidoreductase (phosphorylating), encoded by S_promiscuus_M_contig2_5212_1.
- L-aspartate + ATP → L-aspartyl-4-phosphate + ADP in the cytosol. ATP:L-aspartate 4-phosphotransferase, encoded by (S_promiscuus_M_contig1_202_1) or (S_promiscuus_M_contig10_738_1) or (S_promiscuus_M_contig5_14997_1).

spermidine biosynthesis II
- L-aspartate 4-semialdehyde + phosphate + NADP+ ⇌ L-aspartyl-4-phosphate + NADPH + H+ in the cytosol. L-Aspartate-4-semialdehyde:NADP+ oxidoreductase (phosphorylating), encoded by S_promiscuus_M_contig2_5212_1.
- L-aspartate + ATP → L-aspartyl-4-phosphate + ADP in the cytosol. ATP:L-aspartate 4-phosphotransferase, encoded by (S_promiscuus_M_contig1_202_1) or (S_promiscuus_M_contig10_738_1) or (S_promiscuus_M_contig5_14997_1).

3-dehydroquinate biosynthesis II (archaea)
- L-aspartate 4-semialdehyde + phosphate + NADP+ ⇌ L-aspartyl-4-phosphate + NADPH + H+ in the cytosol. L-Aspartate-4-semialdehyde:NADP+ oxidoreductase (phosphorylating), encoded by S_promiscuus_M_contig2_5212_1.
- L-aspartate + ATP → L-aspartyl-4-phosphate + ADP in the cytosol. ATP:L-aspartate 4-phosphotransferase, encoded by (S_promiscuus_M_contig1_202_1) or (S_promiscuus_M_contig10_738_1) or (S_promiscuus_M_contig5_14997_1).

acetyl-CoA biosynthesis III (from citrate)
- citrate + coenzyme A + ATP → oxaloacetate + acetyl-CoA + phosphate + ADP in the cytosol. ATP:citrate oxaloacetate-lyase ((pro-3S)-CH2COO- ->acetyl-CoA), encoded by S_promiscuus_M_contig3_8938_1.

ATP biosynthesis
- ATP [cytosol] + H2O [cytosol] + 3 H+ [cytosol] ⇌ ADP [cytosol] + phosphate [cytosol] + 4 H+ [extracellular]. ATP synthase (four protons for one ATP), encoded by (S_promiscuus_M_contig24_7094_1) or (S_promiscuus_M_contig11_1725_1 and S_promiscuus_M_contig39_11941_1) or (S_promiscuus_M_contig3_9327_1) or (S_promiscuus_M_contig24_7095_1) or (S_promiscuus_M_contig11_1725_1) or (S_promiscuus_M_contig39_11941_1) or (S_promiscuus_M_contig50_15072_1) or (S_promiscuus_M_contig3_8760_1) or (S_promiscuus_M_contig22_6441_1) or (S_promiscuus_M_contig98_19192_1).

glycine betaine biosynthesis I (Gram-negative bacteria)
- choline + an oxidized electron carrier ⇌ betaine aldehyde + a reduced two electron carrier in the cytosol. Choline dehydrogenase, encoded by S_promiscuus_M_contig2_4764_1.
- betaine aldehyde + NAD+ + H2O ⇌ 2 H+ + glycine betaine + NADH in the cytosol. p-cumic alcohol:NAD+ oxidoreductase, encoded by (S_promiscuus_M_contig45_13699_1 and S_promiscuus_M_contig16_3464_1) or (S_promiscuus_M_contig45_13699_1) or (S_promiscuus_M_contig16_3464_1).

choline degradation IV
- betaine aldehyde + NAD+ + H2O ⇌ 2 H+ + glycine betaine + NADH in the cytosol. p-cumic alcohol:NAD+ oxidoreductase, encoded by (S_promiscuus_M_contig45_13699_1 and S_promiscuus_M_contig16_3464_1) or (S_promiscuus_M_contig45_13699_1) or (S_promiscuus_M_contig16_3464_1).

choline degradation I
- choline + an oxidized electron carrier ⇌ betaine aldehyde + a reduced two electron carrier in the cytosol. Choline dehydrogenase, encoded by S_promiscuus_M_contig2_4764_1.
- betaine aldehyde + NAD+ + H2O ⇌ 2 H+ + glycine betaine + NADH in the cytosol. p-cumic alcohol:NAD+ oxidoreductase, encoded by (S_promiscuus_M_contig45_13699_1 and S_promiscuus_M_contig16_3464_1) or (S_promiscuus_M_contig45_13699_1) or (S_promiscuus_M_contig16_3464_1).

glycine betaine biosynthesis III (plants)
- betaine aldehyde + NAD+ + H2O ⇌ 2 H+ + glycine betaine + NADH in the cytosol. p-cumic alcohol:NAD+ oxidoreductase, encoded by (S_promiscuus_M_contig45_13699_1 and S_promiscuus_M_contig16_3464_1) or (S_promiscuus_M_contig45_13699_1) or (S_promiscuus_M_contig16_3464_1).

glycine betaine biosynthesis II (Gram-positive bacteria)
- betaine aldehyde + NAD+ + H2O ⇌ 2 H+ + glycine betaine + NADH in the cytosol. p-cumic alcohol:NAD+ oxidoreductase, encoded by (S_promiscuus_M_contig45_13699_1 and S_promiscuus_M_contig16_3464_1) or (S_promiscuus_M_contig45_13699_1) or (S_promiscuus_M_contig16_3464_1).

uracil degradation I (reductive)
- H2O + 5,6-dihydrouracil ⇌ H+ + 3-ureidopropanoate in the cytosol. 5,6-Dihydrouracil amidohydrolase, encoded by S_promiscuus_M_contig25_7444_1.
- 3-ureidopropanoate + H2O + 2 H+ → β-alanine + ammonium + CO2 in the cytosol. N-Carbamoyl-beta-alanine amidohydrolase, encoded by S_promiscuus_M_contig16_3429_1.

L-isoleucine biosynthesis II
- L-isoleucine + 2-oxoglutarate ⇌ L-glutamate + (3S)-3-methyl-2-oxopentanoate in the cytosol. L-Isoleucine:2-oxoglutarate aminotransferase, encoded by (S_promiscuus_M_contig5_14449_1) or (S_promiscuus_M_contig8_18279_1) or (S_promiscuus_M_contig5_14450_1) or (S_promiscuus_M_contig5_14440_1 and S_promiscuus_M_contig5_14449_1) or (S_promiscuus_M_contig5_14440_1).
- (R)-2,3-dihydroxy-3-methylpentanoate → (3S)-3-methyl-2-oxopentanoate + H2O in the cytosol. 2,3-Dihydroxy-3-methylvalerate dehydratase, encoded by S_promiscuus_M_contig47_13944_1.

L-isoleucine degradation II
- L-isoleucine + 2-oxoglutarate ⇌ L-glutamate + (3S)-3-methyl-2-oxopentanoate in the cytosol. L-Isoleucine:2-oxoglutarate aminotransferase, encoded by (S_promiscuus_M_contig5_14449_1) or (S_promiscuus_M_contig8_18279_1) or (S_promiscuus_M_contig5_14450_1) or (S_promiscuus_M_contig5_14440_1 and S_promiscuus_M_contig5_14449_1) or (S_promiscuus_M_contig5_14440_1).

L-isoleucine biosynthesis V
- L-isoleucine + 2-oxoglutarate ⇌ L-glutamate + (3S)-3-methyl-2-oxopentanoate in the cytosol. L-Isoleucine:2-oxoglutarate aminotransferase, encoded by (S_promiscuus_M_contig5_14449_1) or (S_promiscuus_M_contig8_18279_1) or (S_promiscuus_M_contig5_14450_1) or (S_promiscuus_M_contig5_14440_1 and S_promiscuus_M_contig5_14449_1) or (S_promiscuus_M_contig5_14440_1).
- ATP + 2-methylbutanoate + coenzyme A → diphosphate + AMP + (2S)-2-methylbutanoyl-CoA in the cytosol. RXN-18448, encoded by S_promiscuus_M_contig19_4671_1.

L-isoleucine biosynthesis IV
- L-isoleucine + 2-oxoglutarate ⇌ L-glutamate + (3S)-3-methyl-2-oxopentanoate in the cytosol. L-Isoleucine:2-oxoglutarate aminotransferase, encoded by (S_promiscuus_M_contig5_14449_1) or (S_promiscuus_M_contig8_18279_1) or (S_promiscuus_M_contig5_14450_1) or (S_promiscuus_M_contig5_14440_1 and S_promiscuus_M_contig5_14449_1) or (S_promiscuus_M_contig5_14440_1).
- (R)-2,3-dihydroxy-3-methylpentanoate → (3S)-3-methyl-2-oxopentanoate + H2O in the cytosol. 2,3-Dihydroxy-3-methylvalerate dehydratase, encoded by S_promiscuus_M_contig47_13944_1.

anteiso-branched-chain fatty acid biosynthesis
- L-isoleucine + 2-oxoglutarate ⇌ L-glutamate + (3S)-3-methyl-2-oxopentanoate in the cytosol. L-Isoleucine:2-oxoglutarate aminotransferase, encoded by (S_promiscuus_M_contig5_14449_1) or (S_promiscuus_M_contig8_18279_1) or (S_promiscuus_M_contig5_14450_1) or (S_promiscuus_M_contig5_14440_1 and S_promiscuus_M_contig5_14449_1) or (S_promiscuus_M_contig5_14440_1).

PWY-8184
- L-isoleucine + 2-oxoglutarate ⇌ L-glutamate + (3S)-3-methyl-2-oxopentanoate in the cytosol. L-Isoleucine:2-oxoglutarate aminotransferase, encoded by (S_promiscuus_M_contig5_14449_1) or (S_promiscuus_M_contig8_18279_1) or (S_promiscuus_M_contig5_14450_1) or (S_promiscuus_M_contig5_14440_1 and S_promiscuus_M_contig5_14449_1) or (S_promiscuus_M_contig5_14440_1).

L-leucine degradation III
- L-leucine + 2-oxoglutarate ⇌ L-glutamate + 4-methyl-2-oxopentanoate in the cytosol. L-Leucine:2-oxoglutarate aminotransferase, encoded by (S_promiscuus_M_contig5_14449_1) or (S_promiscuus_M_contig8_18279_1) or (S_promiscuus_M_contig5_14450_1) or (S_promiscuus_M_contig5_14440_1 and S_promiscuus_M_contig5_14449_1) or (S_promiscuus_M_contig5_14440_1).

L-leucine degradation IV (Stickland reaction)
- L-leucine + 2-oxoglutarate ⇌ L-glutamate + 4-methyl-2-oxopentanoate in the cytosol. L-Leucine:2-oxoglutarate aminotransferase, encoded by (S_promiscuus_M_contig5_14449_1) or (S_promiscuus_M_contig8_18279_1) or (S_promiscuus_M_contig5_14450_1) or (S_promiscuus_M_contig5_14440_1 and S_promiscuus_M_contig5_14449_1) or (S_promiscuus_M_contig5_14440_1).

odd iso-branched-chain fatty acid biosynthesis
- L-leucine + 2-oxoglutarate ⇌ L-glutamate + 4-methyl-2-oxopentanoate in the cytosol. L-Leucine:2-oxoglutarate aminotransferase, encoded by (S_promiscuus_M_contig5_14449_1) or (S_promiscuus_M_contig8_18279_1) or (S_promiscuus_M_contig5_14450_1) or (S_promiscuus_M_contig5_14440_1 and S_promiscuus_M_contig5_14449_1) or (S_promiscuus_M_contig5_14440_1).

L-leucine degradation V (oxidative Stickland reaction)
- L-leucine + 2-oxoglutarate ⇌ L-glutamate + 4-methyl-2-oxopentanoate in the cytosol. L-Leucine:2-oxoglutarate aminotransferase, encoded by (S_promiscuus_M_contig5_14449_1) or (S_promiscuus_M_contig8_18279_1) or (S_promiscuus_M_contig5_14450_1) or (S_promiscuus_M_contig5_14440_1 and S_promiscuus_M_contig5_14449_1) or (S_promiscuus_M_contig5_14440_1).

even iso-branched-chain fatty acid biosynthesis
- L-valine + 2-oxoglutarate ⇌ L-glutamate + 3-methyl-2-oxobutanoate in the cytosol. L-Valine:2-oxoglutarate aminotransferase, encoded by (S_promiscuus_M_contig5_14449_1) or (S_promiscuus_M_contig8_18279_1) or (S_promiscuus_M_contig5_14450_1) or (S_promiscuus_M_contig5_14440_1 and S_promiscuus_M_contig5_14449_1) or (S_promiscuus_M_contig5_14440_1).

L-alanine biosynthesis I
- L-valine + 2-oxoglutarate ⇌ L-glutamate + 3-methyl-2-oxobutanoate in the cytosol. L-Valine:2-oxoglutarate aminotransferase, encoded by (S_promiscuus_M_contig5_14449_1) or (S_promiscuus_M_contig8_18279_1) or (S_promiscuus_M_contig5_14450_1) or (S_promiscuus_M_contig5_14440_1 and S_promiscuus_M_contig5_14449_1) or (S_promiscuus_M_contig5_14440_1).

L-valine degradation III (oxidative Stickland reaction)
- L-valine + 2-oxoglutarate ⇌ L-glutamate + 3-methyl-2-oxobutanoate in the cytosol. L-Valine:2-oxoglutarate aminotransferase, encoded by (S_promiscuus_M_contig5_14449_1) or (S_promiscuus_M_contig8_18279_1) or (S_promiscuus_M_contig5_14450_1) or (S_promiscuus_M_contig5_14440_1 and S_promiscuus_M_contig5_14449_1) or (S_promiscuus_M_contig5_14440_1).

L-valine degradation II
- L-valine + 2-oxoglutarate ⇌ L-glutamate + 3-methyl-2-oxobutanoate in the cytosol. L-Valine:2-oxoglutarate aminotransferase, encoded by (S_promiscuus_M_contig5_14449_1) or (S_promiscuus_M_contig8_18279_1) or (S_promiscuus_M_contig5_14450_1) or (S_promiscuus_M_contig5_14440_1 and S_promiscuus_M_contig5_14449_1) or (S_promiscuus_M_contig5_14440_1).

4-chlorocatechol degradation
- cis-dienelactone + H2O → 2-maleylacetate + H+ in the cytosol. 4-Carboxymethylenebut-2-en-4-olide lactonohydrolase, encoded by (S_promiscuus_M_contig22_6518_1) or (S_promiscuus_M_contig3_9437_1) or (S_promiscuus_M_contig10_1067_1) or (S_promiscuus_M_contig11_1652_1).

3-chlorocatechol degradation II (ortho)
- cis-dienelactone + H2O → 2-maleylacetate + H+ in the cytosol. 4-Carboxymethylenebut-2-en-4-olide lactonohydrolase, encoded by (S_promiscuus_M_contig22_6518_1) or (S_promiscuus_M_contig3_9437_1) or (S_promiscuus_M_contig10_1067_1) or (S_promiscuus_M_contig11_1652_1).

carnosine biosynthesis
- β-alanine + L-histidine + ATP → H+ + carnosine + ADP + phosphate in the cytosol. L-histidine:beta-alanine ligase (ADP-forming), encoded by (S_promiscuus_M_contig5_14452_1) or (S_promiscuus_M_contig2_5530_1).

superoxide radicals degradation
- 2 hydrogen peroxide → 2 H2O + dioxygen in the cytosol. hydrogen-peroxide:hydrogen-peroxide oxidoreductase, encoded by (S_promiscuus_M_contig27_7937_1) or (S_promiscuus_M_contig23_6760_1 and S_promiscuus_M_contig23_6756_1 and S_promiscuus_M_contig23_6758_1 and S_promiscuus_M_contig23_6757_1) or (S_promiscuus_M_contig44_13484_1) or (S_promiscuus_M_contig53_15366_1) or (S_promiscuus_M_contig27_7940_1) or (S_promiscuus_M_contig27_7900_1) or (S_promiscuus_M_contig16_3571_1) or (S_promiscuus_M_contig27_7938_1) or (S_promiscuus_M_contig27_7937_1 and S_promiscuus_M_contig27_7938_1).
- 2 superoxide + 2 H+ → hydrogen peroxide + dioxygen in the cytosol. Superoxide:superoxide oxidoreductase, encoded by (S_promiscuus_M_contig29_8696_1) or (S_promiscuus_M_contig2_5240_1) or (S_promiscuus_M_contig39_11898_1) or (S_promiscuus_M_contig6_15992_1) or (S_promiscuus_M_contig2_4818_1) or (S_promiscuus_M_contig42_13140_1) or (S_promiscuus_M_contig42_13141_1).

methanol oxidation to formaldehyde IV
- 2 hydrogen peroxide → 2 H2O + dioxygen in the cytosol. hydrogen-peroxide:hydrogen-peroxide oxidoreductase, encoded by (S_promiscuus_M_contig27_7937_1) or (S_promiscuus_M_contig23_6760_1 and S_promiscuus_M_contig23_6756_1 and S_promiscuus_M_contig23_6758_1 and S_promiscuus_M_contig23_6757_1) or (S_promiscuus_M_contig44_13484_1) or (S_promiscuus_M_contig53_15366_1) or (S_promiscuus_M_contig27_7940_1) or (S_promiscuus_M_contig27_7900_1) or (S_promiscuus_M_contig16_3571_1) or (S_promiscuus_M_contig27_7938_1) or (S_promiscuus_M_contig27_7937_1 and S_promiscuus_M_contig27_7938_1).

CDP-diacylglycerol biosynthesis II
- CTP + a phosphatidate + H+ → a CDP-diacylglycerol + diphosphate in the cytosol. CDP diglyceride pyrophosphorylase, encoded by (S_promiscuus_M_contig6_16334_1) or (S_promiscuus_M_contig4_12414_1) or (S_promiscuus_M_contig36_11056_1) or (S_promiscuus_M_contig20_5791_1).